Organism: Otus sunia. Proteins placed by automatic annotation (unreviewed entries).

Sub-pathway: protoheme from protoporphyrin-IX
Step 1 of 1: protoporphyrin ferrochelatase (EC 4.98.1.1). Genes: ENSOSUG00000004917.1 (A0A8C8AJC0)
  heme b + 2 H(+) = protoporphyrin IX + Fe(2+) [RHEA:22584]

Pathway: protoheme biosynthesis (porphyrin-containing compound metabolism) in Otus sunia.
